# External stimuli response > toxic compounds > heavy metal > metallothionein

Organism: Tripterygium wilfordii
Source: MapMan bin assignment (PLAZA 5.0)

Genes assigned to this bin (9):
TWI31G0007 TWI31G0095 TWI31G0178 TWI31G1411 TWI38G1652 TWI39G1253 TWI53G0132 TWI74G0912 TWI79G1473

Identifier: 26.7.1.1
Parent bin: External stimuli response > toxic compounds > heavy metal
